Citrate cycle (TCA cycle) - Eubacterium limosum
KEGG pathway elim00020
Organism: Eubacterium limosum (Prokaryotes > Bacteria > Clostridia > Eubacterium)
Genes are placed on KEGG's reference pathway by orthology. The organism may not use every step.
Class: Metabolism > Carbohydrate metabolism

The citrate cycle (TCA cycle, Krebs cycle) is an important aerobic pathway for the final steps of the oxidation of carbohydrates and fatty acids. The cycle starts with acetyl-CoA, the activated form of acetate, derived from glycolysis and pyruvate oxidation for carbohydrates and from beta oxidation of fatty acids. The two-carbon acetyl group in acetyl-CoA is transferred to the four-carbon compound of oxaloacetate to form the six-carbon compound of citrate. In a series of reactions two carbons in citrate are oxidized to CO2 and the reaction pathway supplies NADH for use in the oxidative phosphorylation and other metabolic processes. The pathway also supplies important precursor metabolites including 2-oxoglutarate. At the end of the cycle the remaining four-carbon part is transformed back to oxaloacetate. According to the genome sequence data, many organisms seem to lack genes for the full cycle, but contain genes for specific segments.

Citrate cycle, first carbon oxidation, oxaloacetate => 2-oxoglutarate (module M00010, complete in this genome):
1. Oxaloacetate + Acetyl-CoA <=> Citrate. Citrate + CoA <=> Acetyl-CoA + H2O + Oxaloacetate (R00351, EC 2.3.3.1, 2.3.3.5). Catalysed by citrate synthase: B2M23_17935.
2. Citrate <=> Isocitrate. Citrate <=> cis-Aconitate + H2O (R01325, EC 4.2.1.3). Catalysed by aconitate hydratase: B2M23_07205. Then: Isocitrate <=> cis-Aconitate + H2O (R01900, EC 4.2.1.3). Catalysed by aconitate hydratase: B2M23_07205. Alternatively: Citrate <=> Isocitrate (R01324, EC 4.2.1.3). Catalysed by aconitate hydratase: B2M23_07205.
3. Isocitrate <=> 2-Oxoglutarate. Isocitrate + NAD+ <=> 2-Oxoglutarate + CO2 + NADH + H+ (R00709, EC 1.1.1.41). Catalysed by isocitrate dehydrogenase (NAD+): B2M23_14810.

Pyruvate oxidation, pyruvate => acetyl-CoA (module M00307, complete in this genome):
1. Pyruvate + Thiamin diphosphate => 2-(alpha-Hydroxyethyl)thiamine diphosphate. Reaction R00014. No gene is listed for this step.
2. 2-(alpha-Hydroxyethyl)thiamine diphosphate + Enzyme N6-(lipoyl)lysine => [Dihydrolipoyllysine-residue acetyltransferase] S-acetyldihydrolipoyllysine + Thiamin diphosphate. Reaction R03270. No gene is listed for this step.
3. [Dihydrolipoyllysine-residue acetyltransferase] S-acetyldihydrolipoyllysine <=> Acetyl-CoA + Enzyme N6-(dihydrolipoyl)lysine. Acetyl-CoA + Enzyme N6-(dihydrolipoyl)lysine <=> CoA + [Dihydrolipoyllysine-residue acetyltransferase] S-acetyldihydrolipoyllysine (R02569, EC 2.3.1.12). Catalysed by pyruvate dehydrogenase E2 component (dihydrolipoyllysine-residue acetyltransferase): B2M23_13210.
  Alternative to steps 1-3: Pyruvate => Acetyl-CoA. Pyruvate + CoA + NAD+ <=> Acetyl-CoA + CO2 + NADH + H+ (R00209, EC 1.2.1.104). Catalysed by dihydrolipoyl dehydrogenase: B2M23_04870, B2M23_13215; pyruvate dehydrogenase E2 component (dihydrolipoyllysine-residue acetyltransferase): B2M23_13210. Alternatively: 2 Reduced ferredoxin + Acetyl-CoA + CO2 + 2 H+ <=> 2 Oxidized ferredoxin + Pyruvate + CoA (R01196, EC 1.2.7.1, 1.2.7.11). Catalysed by pyruvate ferredoxin oxidoreductase alpha subunit: porA (B2M23_03555), porA (B2M23_04445); pyruvate ferredoxin oxidoreductase beta subunit: B2M23_03560, B2M23_04450; pyruvate ferredoxin oxidoreductase delta subunit: B2M23_03550, B2M23_04440; pyruvate ferredoxin oxidoreductase gamma subunit: B2M23_03545, B2M23_04435; 2-oxoglutarate/2-oxoacid ferredoxin oxidoreductase subunit alpha: B2M23_09115, B2M23_11700; 2-oxoglutarate/2-oxoacid ferredoxin oxidoreductase subunit beta: B2M23_09120, B2M23_11695; pyruvate-ferredoxin/flavodoxin oxidoreductase: B2M23_14820. Alternatively: Pyruvate + CoA + Oxidized flavodoxin <=> Acetyl-CoA + CO2 + Reduced flavodoxin (R10866, EC 1.2.8.1). Catalysed by pyruvate-ferredoxin/flavodoxin oxidoreductase: B2M23_14820.
4. Enzyme N6-(dihydrolipoyl)lysine <=> Enzyme N6-(lipoyl)lysine. Enzyme N6-(dihydrolipoyl)lysine + NAD+ <=> Enzyme N6-(lipoyl)lysine + NADH + H+ (R07618, EC 1.8.1.4). Catalysed by dihydrolipoyl dehydrogenase: B2M23_04870, B2M23_13215.

Citrate cycle (TCA cycle, Krebs cycle) (module M00009, partly present):
1. Acetyl-CoA + Oxaloacetate <=> Citrate. Reaction R00351 (B2M23_17935), as in step 1 of module M00010.
2. Citrate <=> Isocitrate. Reaction R01325 (B2M23_07205), as in step 2 of module M00010. Then: Reaction R01900 (B2M23_07205), as in step 2 of module M00010. Alternatively: Reaction R01324 (B2M23_07205), as in step 2 of module M00010.
3. Isocitrate <=> 2-Oxoglutarate. Reaction R00709 (B2M23_14810), as in step 3 of module M00010.
4. 2-Oxoglutarate + Enzyme N6-(lipoyl)lysine => [Dihydrolipoyllysine-residue succinyltransferase] S-succinyldihydrolipoyllysine. Reaction R00621 then R03316 or R01700. No gene is listed for this step.
5. [Dihydrolipoyllysine-residue succinyltransferase] S-succinyldihydrolipoyllysine <=> Succinyl-CoA + Enzyme N6-(dihydrolipoyl)lysine. Reaction R02570. No gene is listed for this step.
6. Enzyme N6-(dihydrolipoyl)lysine <=> Enzyme N6-(lipoyl)lysine. Reaction R07618 (B2M23_04870, B2M23_13215), as in step 4 of module M00307.
  Alternative to steps 4-5: 2-Oxoglutarate <=> Succinyl-CoA. 2 Reduced ferredoxin + Succinyl-CoA + CO2 + 2 H+ <=> 2 Oxidized ferredoxin + 2-Oxoglutarate + CoA (R01197, EC 1.2.7.11, 1.2.7.3). Catalysed by 2-oxoglutarate/2-oxoacid ferredoxin oxidoreductase subunit alpha: B2M23_09115, B2M23_11700; 2-oxoglutarate/2-oxoacid ferredoxin oxidoreductase subunit beta: B2M23_09120, B2M23_11695; 2-oxoglutarate ferredoxin oxidoreductase subunit delta: B2M23_09110; 2-oxoglutarate ferredoxin oxidoreductase subunit gamma: B2M23_09125.
7. Succinyl-CoA <=> Succinate. Reaction R00405 or R00432 or R00727 or R10343. No gene is listed for this step.
8. Succinate <=> Fumarate. Reaction R02164. No gene is listed for this step.
9. Fumarate <=> (S)-Malate. (S)-Malate <=> Fumarate + H2O (R01082, EC 4.2.1.2). Catalysed by fumarate hydratase subunit alpha: B2M23_15600; fumarate hydratase subunit beta: B2M23_15605.
10. (S)-Malate => Oxaloacetate. Reaction R00342 or R00361. No gene is listed for this step.

Further reactions:
  Pyruvate => Oxaloacetate. ATP + Pyruvate + HCO3- <=> ADP + Orthophosphate + Oxaloacetate (R00344, EC 6.4.1.1). Catalysed by pyruvate carboxylase: B2M23_00300.

Compounds on the reference map, across all species:
Pyruvate; Acetyl-CoA; 2-Oxoglutarate; Oxaloacetate; Succinate; Thiamin diphosphate; Phosphoenolpyruvate; Succinyl-CoA; Fumarate; (S)-Malate; Citrate; Isocitrate; cis-Aconitate; 2-(alpha-Hydroxyethyl)thiamine diphosphate; Oxalosuccinate; 3-Carboxy-1-hydroxypropyl-ThPP; Enzyme N6-(lipoyl)lysine; Enzyme N6-(dihydrolipoyl)lysine; [Dihydrolipoyllysine-residue succinyltransferase] S-succinyldihydrolipoyllysine; [Dihydrolipoyllysine-residue acetyltransferase] S-acetyldihydrolipoyllysine

Modules complete in this genome:
  Citrate cycle, first carbon oxidation, oxaloacetate => 2-oxoglutarate (M00010)
  Pyruvate oxidation, pyruvate => acetyl-CoA (M00307)

Related pathways:
  Glycolysis / Gluconeogenesis; Ascorbate and aldarate metabolism; Fatty acid biosynthesis; Fatty acid degradation; Oxidative phosphorylation; Arginine biosynthesis; Alanine, aspartate and glutamate metabolism; Valine, leucine and isoleucine degradation; Tyrosine metabolism; D-Amino acid metabolism; Glyoxylate and dicarboxylate metabolism
